Organism: Zea mays
Source: MapMan bin assignment (PLAZA 5.0)

Genes assigned to this bin (3):
- LOC100272541 (uncharacterized LOC100272541)
- LOC100383845 (putative transmembrane protein kinase family protein)
- LOC103636313 (probable leucine-rich repeat receptor-like protein kinase)

MapMan bin: Protein modification > phosphorylation > TKL protein kinase superfamily > RLCK-IX receptor-like protein kinase families > receptor-like protein kinase (RLCK-IXa)
Identifier: 18.4.1.39.1
Parent bin: Protein modification > phosphorylation > TKL protein kinase superfamily > RLCK-IX receptor-like protein kinase families
